Organism: Lolium perenne
Source: MapMan bin assignment (PLAZA 5.0)

Genes assigned to this bin (1):
- V3.Lp_chr7_0.1G1108

MapMan bin: Protein modification > tyrosine sulfation > tyrosyl protein sulfotransferase
Identifier: 18.6.1
Parent bin: Protein modification > tyrosine sulfation
